MapMan bin: Protein modification > phosphorylation > TKL protein kinase superfamily > RLCK-IX receptor-like protein kinase families
Species: Spirodela polyrhiza
Database: MapMan bin assignment (PLAZA 5.0)
Identifier: 18.4.1.39
Parent bin: Protein modification > phosphorylation > TKL protein kinase superfamily
Child terms with annotated genes: Protein modification > phosphorylation > TKL protein kinase superfamily > RLCK-IX receptor-like protein kinase families > receptor-like protein kinase (RLCK-IXa) (3); Protein modification > phosphorylation > TKL protein kinase superfamily > RLCK-IX receptor-like protein kinase families > receptor-like protein kinase (RLCK-IXb) (11)

Protein modification > phosphorylation > TKL protein kinase superfamily > RLCK-IX receptor-like protein kinase families > receptor-like protein kinase (RLCK-IXa) (3):
Spipo4G0064800, Spipo7G0050700, Spipo6G0000200

Protein modification > phosphorylation > TKL protein kinase superfamily > RLCK-IX receptor-like protein kinase families > receptor-like protein kinase (RLCK-IXb) (11):
- Spipo0G0031800
- Spipo0G0032000
- Spipo10G0001500
- Spipo11G0054100
- Spipo14G0010100
- Spipo16G0001900
- Spipo21G0022700
- Spipo21G0022800
- Spipo28G0025200
- Spipo28G0025300
- Spipo8G0035400
